3-deoxy-D-manno-octulosonate biosynthesis in Lysobacter soli

Class: Carbohydrate biosynthesis. Proteins placed by automatic annotation (unreviewed entries).

Sub-pathway: 3-deoxy-D-manno-octulosonate from D-ribulose 5-phosphate
Step 2 of 3: 3-deoxy-8-phosphooctulonate synthase (EC 2.5.1.55). Genes: kdsA (DX912_02875, A0A3D8VK27)
  D-arabinose 5-phosphate + phosphoenolpyruvate + H2O = 3-deoxy-alpha-D-manno-2-octulosonate-8-phosphate + phosphate [RHEA:14053]
